# Taurine and hypotaurine metabolism - Ferrovum myxofaciens
KEGG pathway fmy00430
Organism: Ferrovum myxofaciens (Prokaryotes > Bacteria > Betaproteobacteria > Ferrovum)
Genes are placed on KEGG's reference pathway by orthology. The organism may not use every step.
Class: Metabolism > Metabolism of other amino acids

[Phosphate acetyltransferase-acetate kinase pathway, acetyl-CoA => acetate (module M00579, complete in this genome)]
Step 1: Acetyl-CoA <=> Acetyl phosphate. Acetyl-CoA + Orthophosphate <=> CoA + Acetyl phosphate (R00230, EC 2.3.1.8). Catalysed by phosphate acetyltransferase: HO273_03115.
Step 2: Acetyl phosphate <=> Acetate. ATP + Acetate <=> ADP + Acetyl phosphate (R00315, EC 2.7.2.1). Catalysed by acetate kinase: HO273_03465.

[Further reactions]
* Taurine => 5-L-Glutamyl-taurine. (5-L-Glutamyl)-peptide + Taurine <=> Peptide + 5-L-Glutamyl-taurine (R01687, EC 2.3.2.2). Catalysed by gamma-glutamyltranspeptidase / glutathione hydrolase: ggt (HO273_03695).

[Modules complete in this genome]
* Phosphate acetyltransferase-acetate kinase pathway, acetyl-CoA => acetate (M00579)
